Pathway: Sulfur metabolism - Staphylococcus auricularis
KEGG pathway saul00920
Organism: Staphylococcus auricularis (Prokaryotes > Bacteria > Bacilli > Staphylococcus)
The steps and any description are KEGG's general ones. This genome's genes are matched to them by orthology.
Class: Metabolism > Energy metabolism

Cysteine biosynthesis, serine => cysteine (module M00021, complete in this genome):
1) L-Serine => O-Acetyl-L-serine. L-Serine + Acetyl-CoA <=> O-Acetyl-L-serine + CoA (R00586, EC 2.3.1.30). Catalysed by serine O-acetyltransferase: cysE (I6G39_01700).
2) O-Acetyl-L-serine + Hydrogen sulfide => L-Cysteine. O-Acetyl-L-serine + Hydrogen sulfide <=> L-Cysteine + Acetate (R00897, EC 2.5.1.47). Catalysed by cysteine synthase: cysK (I6G39_01545).

Further reactions:
Sulfite <=> Hydrogen sulfide. Hydrogen sulfide + 3 NADP+ + 3 H2O <=> Sulfite + 3 NADPH + 3 H+ (R00858, EC 1.8.1.2). Catalysed by sulfite reductase (NADPH) flavoprotein alpha-component: I6G39_00730.
3'-Phosphoadenylyl sulfate => Adenylyl sulfate. 3'-Phosphoadenylyl sulfate + H2O <=> Adenylyl sulfate + Orthophosphate (R00508, EC 3.1.3.7). Catalysed by bifunctional oligoribonuclease and PAP phosphatase NrnA: I6G39_05130.
O-Succinyl-L-homoserine + Hydrogen sulfide => Succinate + L-Homocysteine. O-Succinyl-L-homoserine + Hydrogen sulfide <=> L-Homocysteine + Succinate (R01288, EC 2.5.1.48). Catalysed by cystathionine gamma-synthase: I6G39_00755.
L-Homocysteine => Hydrogen sulfide. L-Homocysteine + H2O <=> Hydrogen sulfide + Ammonia + 2-Oxobutanoate (R01283, EC 4.4.1.2). Catalysed by cystathionine gamma-lyase / homocysteine desulfhydrase: I6G39_10115.
L-Homoserine => O-Succinyl-L-homoserine. Succinyl-CoA + L-Homoserine <=> CoA + O-Succinyl-L-homoserine (R01777, EC 2.3.1.46). Catalysed by homoserine O-acetyltransferase/O-succinyltransferase: I6G39_00560.
Alkanesulfonate => Sulfite. Alkanesulfonate + Reduced FMN + Oxygen <=> Aldehyde + FMN + Sulfite + H2O (R07210, EC 1.14.14.5). Catalysed by FMN reductase: I6G39_10180.
Methanesulfonic acid => Sulfite. Methanesulfonic acid + Reduced FMN + Oxygen <=> FMN + Sulfite + H2O + Formaldehyde (R10206, EC 1.14.14.34, 1.14.14.5). Catalysed by FMN reductase: I6G39_10180.

Modules complete in this genome:
Cysteine biosynthesis, serine => cysteine (M00021)
